Cell cycle > interphase > DNA replication > preinitiation > MCM replicative DNA helicase complex > MCM6 component
Ostreococcus lucimarinus, MapMan bin assignment (Mercator4 X4, Ensembl Plants 39)

Identifier: 13.2.2.1.2.5
Parent bin: Cell cycle > interphase > DNA replication > preinitiation > MCM replicative DNA helicase complex

Genes assigned to this bin (1):
- OSTLU_39655 (predicted protein)
